FAD biosynthesis in Lysobacter spongiicola DSM 21749

Class: Cofactor biosynthesis. Proteins placed by automatic annotation (unreviewed entries).

Sub-pathway: FAD from FMN
Step 1 of 1: FAD synthase (EC 2.7.7.2); riboflavin kinase (EC 2.7.1.26). Genes: SAMN02745674_00594 (A0A1T4MU43)
  FMN + ATP + H(+) = FAD + diphosphate [RHEA:17237]
  riboflavin + ATP = FMN + ADP + H(+) [RHEA:14357]
